Glycogen biosynthesis in Micromonospora craterilacus

Class: Glycan biosynthesis. Proteins placed by automatic annotation (unreviewed entries).

Member: glucose-1-phosphate adenylyltransferase (EC 2.7.7.27). Genes: glgC (C1I95_13935, A0A2W2FTD5)
  alpha-D-glucose 1-phosphate + ATP + H(+) = ADP-alpha-D-glucose + diphosphate [RHEA:12120]
Other members. Genes: glgB (C1I95_13920, A0A2W2E784)
